Pyruvate metabolism - Globicatella sanguinis
KEGG pathway gsg00620
Organism: Globicatella sanguinis (Prokaryotes > Bacteria > Bacilli > Globicatella)
Projected from a reference pathway through KEGG orthologs, so not all of it need apply to this organism.
Only part of this genome's gene assignments is listed here.
Class: Metabolism > Carbohydrate metabolism

[Pyruvate oxidation, pyruvate => acetyl-CoA (module M00307, complete in this genome)]
Step 1: Pyruvate + Thiamin diphosphate => 2-(alpha-Hydroxyethyl)thiamine diphosphate. Pyruvate + Thiamin diphosphate <=> 2-(alpha-Hydroxyethyl)thiamine diphosphate + CO2 (R00014, EC 1.2.4.1). Catalysed by pyruvate dehydrogenase E1 component subunit alpha: pdhA (CYJ72_010950); pyruvate dehydrogenase E1 component subunit beta: CYJ72_010955.
Step 2: 2-(alpha-Hydroxyethyl)thiamine diphosphate + Enzyme N6-(lipoyl)lysine <=> [Dihydrolipoyllysine-residue acetyltransferase] S-acetyldihydrolipoyllysine + Thiamin diphosphate (R03270, EC 1.2.4.1). Catalysed by pyruvate dehydrogenase E1 component subunit alpha: pdhA; pyruvate dehydrogenase E1 component subunit beta: CYJ72_010955.
Step 3: [Dihydrolipoyllysine-residue acetyltransferase] S-acetyldihydrolipoyllysine <=> Acetyl-CoA + Enzyme N6-(dihydrolipoyl)lysine. Acetyl-CoA + Enzyme N6-(dihydrolipoyl)lysine <=> CoA + [Dihydrolipoyllysine-residue acetyltransferase] S-acetyldihydrolipoyllysine (R02569, EC 2.3.1.12). Catalysed by pyruvate dehydrogenase E2 component (dihydrolipoyllysine-residue acetyltransferase): CYJ72_010960.
- Alternative to steps 1-3: Pyruvate => Acetyl-CoA. Pyruvate + CoA + NAD+ <=> Acetyl-CoA + CO2 + NADH + H+ (R00209, EC 1.2.1.104). Catalysed by pyruvate dehydrogenase E1 component subunit alpha: pdhA; pyruvate dehydrogenase E1 component subunit beta: CYJ72_010955; dihydrolipoyl dehydrogenase: lpdA (CYJ72_010965); pyruvate dehydrogenase E2 component (dihydrolipoyllysine-residue acetyltransferase): CYJ72_010960.
Step 4: Enzyme N6-(dihydrolipoyl)lysine <=> Enzyme N6-(lipoyl)lysine. Enzyme N6-(dihydrolipoyl)lysine + NAD+ <=> Enzyme N6-(lipoyl)lysine + NADH + H+ (R07618, EC 1.8.1.4). Catalysed by dihydrolipoyl dehydrogenase: lpdA.

[Further reactions]
- Acetyl-CoA <=> Acetyl phosphate. Acetyl-CoA + Orthophosphate <=> CoA + Acetyl phosphate (R00230, EC 2.3.1.8). Catalysed by phosphate acetyltransferase: pta (CYJ72_004625).
- Phosphoenolpyruvate => Pyruvate. ATP + Pyruvate <=> ADP + Phosphoenolpyruvate (R00200, EC 2.7.1.40). Catalysed by pyruvate kinase: pyk (CYJ72_001565), CYJ72_004120.
- Pyruvate => Acetyl phosphate. Pyruvate + Orthophosphate + Oxygen <=> Acetyl phosphate + Hydrogen peroxide + CO2 (R00207, EC 1.2.3.3). Catalysed by pyruvate oxidase: spxB (CYJ72_009085).
- Acetyl phosphate => Acetate. Acetyl phosphate + H2O <=> Acetate + Orthophosphate (R00317, EC 3.6.1.7). Catalysed by acylphosphatase: CYJ72_011550.
- Acetyl-CoA + Formate <=> Pyruvate. Acetyl-CoA + Formate <=> CoA + Pyruvate (R00212, EC 2.3.1.54). Catalysed by formate C-acetyltransferase: pflB (CYJ72_009225).
- Acetyl-CoA => Acetoacetyl-CoA. 2 Acetyl-CoA <=> CoA + Acetoacetyl-CoA (R00238, EC 2.3.1.9). Catalysed by acetyl-CoA C-acetyltransferase: CYJ72_003755.
- Acetyl-CoA => Malonyl-CoA. ATP + Acetyl-CoA + HCO3- <=> ADP + Orthophosphate + Malonyl-CoA (R00742, EC 6.4.1.2). Catalysed by acetyl-CoA carboxylase, biotin carboxylase subunit: CYJ72_011265; acetyl-CoA carboxylase carboxyl transferase subunit alpha: accA (CYJ72_011275); acetyl-CoA carboxylase biotin carboxyl carrier protein: accB (CYJ72_002600), accB (CYJ72_011255).
- Acetyl-CoA <=> Acetate. Acetyl-CoA + Propanoate <=> Acetate + Propanoyl-CoA (R00928, EC 2.8.3.1). Catalysed by propionate CoA-transferase: CYJ72_008360.
- Oxaloacetate <=> Phosphoenolpyruvate. ATP + Oxaloacetate <=> ADP + Phosphoenolpyruvate + CO2 (R00341, EC 4.1.1.49). Catalysed by phosphoenolpyruvate carboxykinase (ATP): CYJ72_005135.
- Phosphoenolpyruvate => Pyruvate. Nucleoside triphosphate + Pyruvate <=> NDP + Phosphoenolpyruvate (R02320, EC 2.7.1.40). Catalysed by pyruvate kinase: pyk, CYJ72_004120.
- Oxaloacetate => Pyruvate. Oxaloacetate + 2 Sodium cation <=> Pyruvate + CO2 + 2 Sodium cation (R12212, EC 7.2.4.2). Catalysed by oxaloacetate decarboxylase (Na+ extruding) subunit alpha: CYJ72_006350; carboxybiotin decarboxylase: CYJ72_006365.
- (S)-Lactate <=> Pyruvate. (S)-Lactate + NAD+ <=> Pyruvate + NADH + H+ (R00703, EC 1.1.1.27). Catalysed by L-lactate dehydrogenase: CYJ72_004695, CYJ72_006175.
- Acetaldehyde <=> Acetyl-CoA. Acetaldehyde + CoA + NAD+ <=> Acetyl-CoA + NADH + H+ (R00228, EC 1.2.1.10). Catalysed by acetaldehyde dehydrogenase / alcohol dehydrogenase: adhE (CYJ72_001500).
- Ethanol <=> Acetaldehyde. Ethanol + NAD+ <=> Acetaldehyde + NADH + H+ (R00754, EC 1.1.1.1). Catalysed by acetaldehyde dehydrogenase / alcohol dehydrogenase: adhE.

[Modules complete in this genome]
- Phosphate acetyltransferase-acetate kinase pathway, acetyl-CoA => acetate (M00579)
- Pyruvate oxidation, pyruvate => acetyl-CoA (M00307)
